A KEGG organism pathway
Organism: Hymenobacter qilianensis (Prokaryotes > Bacteria > Bacteroidota > Hymenobacter)
Projected from a reference pathway through KEGG orthologs, so not all of it need apply to this organism.

Reaction sequence 1
Step 1: UDP-glucose <=> UDP-alpha-D-galactose (R00291, EC 5.1.3.2). Catalysed by UDP-glucose 4-epimerase: galE (H9L05_07710).
Step 2: UDP-alpha-D-galactose <=> UDP-alpha-D-galactofuranose (R00505, EC 5.4.99.9). Catalysed by UDP-galactopyranose mutase: glf (H9L05_10490).

Further reactions
D-Galactose <=> alpha-D-Galactose (R10619, EC 5.1.3.3). Catalysed by aldose 1-epimerase: H9L05_20420.
D-Tagatose 6-phosphate <=> D-Tagatose 1,6-bisphosphate. D-Tagatose 6-phosphate + ATP <=> D-Tagatose 1,6-bisphosphate + ADP (R03236, EC 2.7.1.11). Catalysed by 6-phosphofructokinase 1: pfkA (H9L05_14575).
D-Tagatose 6-phosphate <=> D-Tagatose 1,6-bisphosphate. CTP + D-Tagatose 6-phosphate <=> CDP + D-Tagatose 1,6-bisphosphate (R03237, EC 2.7.1.11). Catalysed by 6-phosphofructokinase 1: pfkA.
D-Tagatose 6-phosphate <=> D-Tagatose 1,6-bisphosphate. UTP + D-Tagatose 6-phosphate <=> UDP + D-Tagatose 1,6-bisphosphate (R03238, EC 2.7.1.11). Catalysed by 6-phosphofructokinase 1: pfkA.
D-Tagatose 6-phosphate <=> D-Tagatose 1,6-bisphosphate. ITP + D-Tagatose 6-phosphate <=> IDP + D-Tagatose 1,6-bisphosphate (R03239, EC 2.7.1.11). Catalysed by 6-phosphofructokinase 1: pfkA.
D-Galactose <=> D-Tagatose (R13545, EC 5.3.1.4). Catalysed by L-arabinose isomerase: araA (H9L05_20435).
Lactose => alpha-D-Glucose + D-Galactose. Lactose + H2O <=> alpha-D-Glucose + D-Galactose (R01678, EC 3.2.1.23). Catalysed by beta-galactosidase: H9L05_16470.
Galactan => D-Galactose. Galactan + H2O <=> D-Galactose + Galactan (R01105, EC 3.2.1.23). Catalysed by beta-galactosidase: H9L05_16470.
Sucrose => D-Glucose + D-Fructose. Sucrose + H2O <=> D-Fructose + D-Glucose (R00801, EC 3.2.1.20). Catalysed by alpha-glucosidase: H9L05_12600, H9L05_15430.

The pathway described above: Galactose metabolism - Hymenobacter qilianensis
KEGG pathway hqi00052
Class: Metabolism > Carbohydrate metabolism

Modules complete in this genome
UDP-Galf biosynthesis, UDP-Glc => UDP-Galf (M01004)
